Lipoic acid metabolism - Streptomyces flavusporus
KEGG pathway sflu00785
Organism: Streptomyces flavusporus (Prokaryotes > Bacteria > Actinomycetota > Streptomyces)
The steps and any description are KEGG's general ones. This genome's genes are matched to them by orthology.
Only part of this genome's gene assignments is listed here.
Class: Metabolism > Metabolism of cofactors and vitamins

Pyruvate oxidation, pyruvate => acetyl-CoA (module M00307, complete in this genome):
(1) Pyruvate + Thiamin diphosphate => 2-(alpha-Hydroxyethyl)thiamine diphosphate. Pyruvate + Thiamin diphosphate <=> 2-(alpha-Hydroxyethyl)thiamine diphosphate + CO2 (R00014, EC 1.2.4.1). Catalysed by pyruvate dehydrogenase E1 component: aceE (ACKTSN_04045), aceE (ACKTSN_32535), aceE (ACKTSN_33570).
(2) 2-(alpha-Hydroxyethyl)thiamine diphosphate + Enzyme N6-(lipoyl)lysine <=> [Dihydrolipoyllysine-residue acetyltransferase] S-acetyldihydrolipoyllysine + Thiamin diphosphate (R03270, EC 1.2.4.1). Catalysed by pyruvate dehydrogenase E1 component: aceE.
(3) [Dihydrolipoyllysine-residue acetyltransferase] S-acetyldihydrolipoyllysine => Acetyl-CoA + Enzyme N6-(dihydrolipoyl)lysine. Acetyl-CoA + Enzyme N6-(dihydrolipoyl)lysine <=> CoA + [Dihydrolipoyllysine-residue acetyltransferase] S-acetyldihydrolipoyllysine (R02569, EC 2.3.1.12). Catalysed by pyruvate dehydrogenase E2 component (dihydrolipoyllysine-residue acetyltransferase): sucB (ACKTSN_33590).
- Alternative to steps 1-3: Pyruvate => Acetyl-CoA. Pyruvate + CoA + NAD+ <=> Acetyl-CoA + CO2 + NADH + H+ (R00209, EC 1.2.1.104). Catalysed by pyruvate dehydrogenase E1 component: aceE; dihydrolipoyl dehydrogenase: lpdA (ACKTSN_08665), lpdA (ACKTSN_33595); pyruvate dehydrogenase E2 component (dihydrolipoyllysine-residue acetyltransferase): sucB.
(4) Enzyme N6-(dihydrolipoyl)lysine <=> Enzyme N6-(lipoyl)lysine. Enzyme N6-(dihydrolipoyl)lysine + NAD+ <=> Enzyme N6-(lipoyl)lysine + NADH + H+ (R07618, EC 1.8.1.4). Catalysed by dihydrolipoyl dehydrogenase: lpdA.

Lipoic acid biosynthesis, plants and bacteria, octanoyl-ACP => dihydrolipoyl-E2/H (module M00881, complete in this genome):
(1) Octanoyl-[acp] => [Lipoyl-carrier protein E2]-N6-octanoyl-L-lysine. Octanoyl-[acp] + Lipoyl-carrier protein E2 <=> [Lipoyl-carrier protein E2]-N6-octanoyl-L-lysine + Acyl-carrier protein (R12427, EC 2.3.1.181). Catalysed by lipoyl(octanoyl) transferase: lipB (ACKTSN_12510), lipB (ACKTSN_33520).
(2) [Lipoyl-carrier protein E2]-N6-octanoyl-L-lysine => Enzyme N6-(dihydrolipoyl)lysine. [Lipoyl-carrier protein E2]-N6-octanoyl-L-lysine + [Fe-S] cluster scaffold protein carrying a [4Fe-4S]2+ cluster + 2 S-Adenosyl-L-methionine + 2 Reduced [2Fe-2S] ferredoxin + 8 H+ <=> Enzyme N6-(dihydrolipoyl)lysine + [Fe-S] cluster scaffold protein + 2 Hydrogen sulfide + 4 Fe2+ + 2 L-Methionine + 2 5'-Deoxyadenosine + 2 Oxidized [2Fe-2S] ferredoxin (R12423, EC 2.8.1.8). Catalysed by lipoyl synthase: lipA (ACKTSN_33515).
(3) From the substrate of step 1: Octanoyl-[acp] => [Glycine cleavage system H]-N6-octanoyl-L-lysine. Octanoyl-[acp] + Glycine cleavage system H <=> [Glycine cleavage system H]-N6-octanoyl-L-lysine + Acyl-carrier protein (R12428, EC 2.3.1.181). Catalysed by lipoyl(octanoyl) transferase: lipB.
(4) [Glycine cleavage system H]-N6-octanoyl-L-lysine => Dihydrolipoylprotein. [Glycine cleavage system H]-N6-octanoyl-L-lysine + [Fe-S] cluster scaffold protein carrying a [4Fe-4S]2+ cluster + 2 S-Adenosyl-L-methionine + 2 Reduced [2Fe-2S] ferredoxin + 8 H+ <=> Dihydrolipoylprotein + [Fe-S] cluster scaffold protein + 2 Hydrogen sulfide + 4 Fe2+ + 2 L-Methionine + 2 5'-Deoxyadenosine + 2 Oxidized [2Fe-2S] ferredoxin (R12424, EC 2.8.1.8). Catalysed by lipoyl synthase: lipA.

Glycine cleavage system (module M00621, complete in this genome):
(1) Glycine + Lipoylprotein <=> [Protein]-S8-aminomethyldihydrolipoyllysine + CO2 (R03425, EC 1.4.4.2). Catalysed by glycine cleavage system P protein (glycine dehydrogenase): gcvP (ACKTSN_38655).
(2) [Protein]-S8-aminomethyldihydrolipoyllysine + Tetrahydrofolate <=> Dihydrolipoylprotein + 5,10-Methylenetetrahydrofolate + Ammonia (R04125, EC 2.1.2.10). Catalysed by glycine cleavage system T protein (aminomethyltransferase): gcvT (ACKTSN_14760).
(3) Dihydrolipoylprotein <=> Lipoylprotein. Dihydrolipoylprotein + NAD+ <=> Lipoylprotein + NADH + H+ (R03815, EC 1.8.1.4). Catalysed by dihydrolipoyl dehydrogenase: lpdA.
(4) From the substrate of step 2: Glycine + Tetrahydrofolate => Ammonia + 5,10-Methylenetetrahydrofolate. Glycine + Tetrahydrofolate + NAD+ <=> 5,10-Methylenetetrahydrofolate + Ammonia + CO2 + NADH + H+ (R01221, EC 1.4.1.27). Catalysed by glycine cleavage system P protein (glycine dehydrogenase): gcvP; dihydrolipoyl dehydrogenase: lpdA; glycine cleavage system T protein (aminomethyltransferase): gcvT; glycine cleavage system H protein: gcvH (ACKTSN_14765).

Further reactions:
- Links Thiamin diphosphate + 3-Methyl-2-oxobutanoic acid and 2-Methyl-1-hydroxypropyl-ThPP. 3-Methyl-2-oxobutanoic acid + Thiamin diphosphate <=> 2-Methyl-1-hydroxypropyl-ThPP + CO2 (R07599, EC 1.2.4.4). Catalysed by 2-oxoisovalerate dehydrogenase E1 component subunit alpha: pdhA (ACKTSN_23185), pdhA (ACKTSN_23265), pdhA (ACKTSN_40280).
- Links 2-Methyl-1-hydroxypropyl-ThPP + Enzyme N6-(lipoyl)lysine and Thiamin diphosphate + [Dihydrolipoyllysine-residue (2-methylpropanoyl)transferase] S-(2-methylpropanoyl)dihydrolipoyllysine. 2-Methyl-1-hydroxypropyl-ThPP + Enzyme N6-(lipoyl)lysine <=> [Dihydrolipoyllysine-residue (2-methylpropanoyl)transferase] S-(2-methylpropanoyl)dihydrolipoyllysine + Thiamin diphosphate (R07600, EC 1.2.4.4). Catalysed by 2-oxoisovalerate dehydrogenase E1 component subunit alpha: pdhA.
- Links Thiamin diphosphate + 4-Methyl-2-oxopentanoate and 3-Methyl-1-hydroxybutyl-ThPP. 4-Methyl-2-oxopentanoate + Thiamin diphosphate <=> 3-Methyl-1-hydroxybutyl-ThPP + CO2 (R07601, EC 1.2.4.4). Catalysed by 2-oxoisovalerate dehydrogenase E1 component subunit alpha: pdhA.
- Links 3-Methyl-1-hydroxybutyl-ThPP + Enzyme N6-(lipoyl)lysine and Thiamin diphosphate + [Dihydrolipoyllysine-residue (2-methylpropanoyl)transferase] S-(3-methylbutanoyl)dihydrolipoyllysine. 3-Methyl-1-hydroxybutyl-ThPP + Enzyme N6-(lipoyl)lysine <=> [Dihydrolipoyllysine-residue (2-methylpropanoyl)transferase] S-(3-methylbutanoyl)dihydrolipoyllysine + Thiamin diphosphate (R07602, EC 1.2.4.4). Catalysed by 2-oxoisovalerate dehydrogenase E1 component subunit alpha: pdhA.
- Links Thiamin diphosphate + (S)-3-Methyl-2-oxopentanoic acid and 2-Methyl-1-hydroxybutyl-ThPP. (S)-3-Methyl-2-oxopentanoic acid + Thiamin diphosphate <=> 2-Methyl-1-hydroxybutyl-ThPP + CO2 (R07603, EC 1.2.4.4). Catalysed by 2-oxoisovalerate dehydrogenase E1 component subunit alpha: pdhA.
- Links 2-Methyl-1-hydroxybutyl-ThPP + Enzyme N6-(lipoyl)lysine and Thiamin diphosphate + [Dihydrolipoyllysine-residue (2-methylpropanoyl)transferase] S-(2-methylbutanoyl)dihydrolipoyllysine. 2-Methyl-1-hydroxybutyl-ThPP + Enzyme N6-(lipoyl)lysine <=> [Dihydrolipoyllysine-residue (2-methylpropanoyl)transferase] S-(2-methylbutanoyl)dihydrolipoyllysine + Thiamin diphosphate (R07604, EC 1.2.4.4). Catalysed by 2-oxoisovalerate dehydrogenase E1 component subunit alpha: pdhA.

Modules complete in this genome:
- Glycine cleavage system (M00621)
- Pyruvate oxidation, pyruvate => acetyl-CoA (M00307)
- Lipoic acid biosynthesis, plants and bacteria, octanoyl-ACP => dihydrolipoyl-E2/H (M00881)
